Organism: Amycolatopsis alkalitolerans. Proteins placed by automatic annotation (unreviewed entries).

Other members. Genes: pafA (FG385_15265, A0A5C4M558)

Pathway: protein pupylation (protein modification) in Amycolatopsis alkalitolerans.
